Clusters of the STRING functional association network
Organism: Blastocystis sp. ATCC 50177/Nand II

Antiport, and Sodium/calcium exchanger protein: AV274_4001, AV274_3849, AV274_3954, AV274_3437, AV274_0974
Cation efflux family, and Zinc/iron permease: AV274_6550, AV274_5921, AV274_4066, AV274_4767, AV274_3698, AV274_4512, AV274_1710, AV274_1021, AV274_1284, AV274_0522, AV274_0139
Zinc ion transport: AV274_4066, AV274_3698, AV274_4512, AV274_1284, AV274_0522
Mixed, incl. Legionellosis, and Homeobox: AV274_5897, AV274_6220, AV274_5122, AV274_4622, AV274_4621, AV274_4150, AV274_4222, AV274_1943, AV274_2561, AV274_0014, AV274_0242, AV274_0160
Legionellosis, and PRP38 family: AV274_5897, AV274_5122, AV274_4621, AV274_4150, AV274_4222, AV274_0160
Signaling by Hippo: AV274_6486, AV274_6254, AV274_6269, AV274_6139, AV274_6120, AV274_6073, AV274_6538, AV274_6127, AV274_6432, AV274_6069, AV274_6376, AV274_5368, AV274_5316, AV274_5280, AV274_5125, AV274_6209, AV274_5610, AV274_5736, AV274_4246, AV274_3921, AV274_4270, AV274_3174, AV274_2969, AV274_4023, AV274_3770, AV274_3959, AV274_3884, AV274_3817, AV274_3688, AV274_2387, AV274_2921, AV274_2850, AV274_1837, AV274_2625, AV274_2330, AV274_1769, AV274_0868, AV274_1688, AV274_0449, AV274_1223, AV274_1540, AV274_1132, AV274_0316, AV274_0261, AV274_1145, AV274_0670, AV274_0825, AV274_0136, AV274_0529, AV274_0044
Signaling by Hippo: AV274_6486, AV274_6254, AV274_6269, AV274_6139, AV274_6120, AV274_6073, AV274_6127, AV274_6432, AV274_6069, AV274_6376, AV274_5316, AV274_5280, AV274_5125, AV274_5610, AV274_5736, AV274_4246, AV274_3921, AV274_4270, AV274_3174, AV274_2969, AV274_4023, AV274_3770, AV274_3959, AV274_3817, AV274_3688, AV274_2387, AV274_2921, AV274_2850, AV274_1837, AV274_2625, AV274_2330, AV274_1769, AV274_0868, AV274_1688, AV274_0449, AV274_1223, AV274_1540, AV274_1132, AV274_0261, AV274_1145, AV274_0670, AV274_0825, AV274_0136, AV274_0529, AV274_0044
Signaling by Hippo, and Dual specificity phosphatase, catalytic domain: AV274_6254, AV274_6269, AV274_6139, AV274_6120, AV274_6073, AV274_6127, AV274_6432, AV274_6376, AV274_5316, AV274_5280, AV274_5125, AV274_5610, AV274_5736, AV274_4246, AV274_3921, AV274_4270, AV274_3174, AV274_2969, AV274_4023, AV274_3959, AV274_3817, AV274_3688, AV274_2387, AV274_2921, AV274_2850, AV274_1837, AV274_2625, AV274_2330, AV274_1769, AV274_0868, AV274_1688, AV274_0449, AV274_1223, AV274_1540, AV274_1132, AV274_0261, AV274_0670, AV274_0825, AV274_0136, AV274_0044
Signaling by Hippo: AV274_6254, AV274_6269, AV274_6120, AV274_6073, AV274_6127, AV274_6432, AV274_6376, AV274_5280, AV274_5125, AV274_5610, AV274_5736, AV274_3921, AV274_4270, AV274_2969, AV274_4023, AV274_3959, AV274_3817, AV274_3688, AV274_2387, AV274_2921, AV274_2850, AV274_1837, AV274_2625, AV274_2330, AV274_1769, AV274_0868, AV274_1688, AV274_0449, AV274_1223, AV274_1540, AV274_0261, AV274_0670, AV274_0825, AV274_0136, AV274_0044
Signaling by Hippo, and Dual specificity phosphatase, catalytic domain: AV274_6254, AV274_6269, AV274_6120, AV274_6073, AV274_6127, AV274_6432, AV274_6376, AV274_5280, AV274_5125, AV274_5610, AV274_5736, AV274_3921, AV274_4023, AV274_3959, AV274_3817, AV274_3688, AV274_2921, AV274_2850, AV274_1837, AV274_1769, AV274_0868, AV274_1688, AV274_0449, AV274_1223, AV274_1540, AV274_0261, AV274_0670, AV274_0825, AV274_0136, AV274_0044
Signaling by Hippo, and Dual specificity phosphatase, catalytic domain: AV274_6254, AV274_6269, AV274_6120, AV274_6073, AV274_6127, AV274_6376, AV274_5280, AV274_5125, AV274_5610, AV274_5736, AV274_4023, AV274_3959, AV274_3817, AV274_3688, AV274_2850, AV274_1837, AV274_1769, AV274_0868, AV274_0449, AV274_1223, AV274_1540, AV274_0261, AV274_0670, AV274_0825, AV274_0136
Signaling by Hippo: AV274_6269, AV274_6120, AV274_6073, AV274_6127, AV274_6376, AV274_5280, AV274_5610, AV274_5736, AV274_4023, AV274_3959, AV274_3817, AV274_3688, AV274_2850, AV274_1837, AV274_0868, AV274_0449, AV274_1223, AV274_1540, AV274_0261, AV274_0825
Signaling by Hippo, and Dual specificity phosphatase, catalytic domain: AV274_6269, AV274_6073, AV274_6127, AV274_6376, AV274_5736, AV274_3959, AV274_3817, AV274_3688, AV274_2850, AV274_1837, AV274_0868, AV274_0449, AV274_1540, AV274_0261, AV274_0825
Mixed, incl. Mob1/phocein family, and Dual specificity phosphatase, catalytic domain: AV274_6269, AV274_6127, AV274_5736, AV274_3959, AV274_3817, AV274_2850, AV274_1837, AV274_0868, AV274_1540, AV274_0825
Dual specificity phosphatase, catalytic domain, and Mob1/phocein family: AV274_6269, AV274_3959, AV274_0868, AV274_1540, AV274_0825
Mitochondrial transmembrane transport, and Thioredoxin-disulfide reductase activity: AV274_6596, AV274_5208, AV274_5794, AV274_4963, AV274_4495, AV274_4375, AV274_3604, AV274_1958, AV274_1290, AV274_2118, AV274_1732, AV274_1969, AV274_1370, AV274_1335, AV274_0494, AV274_0499, AV274_0345
Mixed, incl. Iron ion transport, and Nucleotide transport: AV274_4495, AV274_3604, AV274_1958, AV274_2118, AV274_1732, AV274_0494, AV274_0499, AV274_0345
Mitochondrial carrier protein Mtm1-like, and Thioredoxin-disulfide reductase activity: AV274_6596, AV274_5208, AV274_5794, AV274_4963, AV274_1370, AV274_1335
Pumilio-like repeats, and Maintenance of protein localization in organelle: AV274_5747, AV274_5800, AV274_4942, AV274_3734, AV274_1796, AV274_0459, AV274_0096
Degradation of aromatic compounds, and Bax inhibitor 1-related: AV274_5975, AV274_5013, AV274_4496, AV274_2409, AV274_2489, AV274_1912, AV274_0775, AV274_0587
Mixed, incl. Lipase activity, and Haemolysin-III related: AV274_6293, AV274_6172, AV274_4843, AV274_4595, AV274_3853, AV274_4615, AV274_2840, AV274_4038, AV274_2839, AV274_1950, AV274_1277, AV274_2512, AV274_1951, AV274_2268, AV274_1949, AV274_0604, AV274_0290
N-acylethanolamine metabolic process, and Slowmo/Ups family: AV274_3853, AV274_2840, AV274_2839, AV274_2512, AV274_0290
Haemolysin-III related, and Oxysterol-binding protein: AV274_6293, AV274_4038, AV274_1950, AV274_1951, AV274_2268, AV274_1949, AV274_0604
Mixed, incl. MT-A70-like, and ABC1 atypical kinase-like domain: AV274_5528, AV274_5455, AV274_4556, AV274_5599, AV274_4402, AV274_4752, AV274_4426, AV274_3944, AV274_3376, AV274_2910, AV274_1788, AV274_2521, AV274_2357, AV274_0699, AV274_0313, AV274_0015, AV274_0200
ABC1 atypical kinase-like domain, and Serine/threonine-protein kinase Bud32: AV274_5528, AV274_4426, AV274_3944, AV274_2521, AV274_0699
MT-A70-like, and SANT  SWI3, ADA2, N-CoR and TFIIIB DNA-binding domains: AV274_5455, AV274_2910, AV274_1788, AV274_0313, AV274_0015, AV274_0200
Mixed, incl. poly(A)+ mRNA export from nucleus, and SAC3/GANP family: AV274_6277, AV274_6020, AV274_4344, AV274_4526, AV274_4368, AV274_4652, AV274_3621, AV274_3824, AV274_3222, AV274_2992, AV274_3331, AV274_1523, AV274_2105, AV274_0673
Csn12 family, and SAC3/GANP family: AV274_6277, AV274_4526, AV274_3222, AV274_2992, AV274_1523
Mixed, incl. Saf4/Yju2 protein, and Ubiquitin-protein ligase E3A, N-terminal zinc-binding domain superfamily: AV274_6020, AV274_4344, AV274_3331, AV274_2105, AV274_0673
Protein retention in Golgi apparatus, and RNA lariat debranching enzyme activator activity: AV274_6203, AV274_5508, AV274_4513, AV274_5077, AV274_4108, AV274_4861, AV274_3524, AV274_2324, AV274_2345, AV274_1541, AV274_1902, AV274_1611, AV274_0998, AV274_0677, AV274_0220
VPS13, middle RBG modules, and Sec7 domain: AV274_5508, AV274_4108, AV274_1611, AV274_0998, AV274_0220
RNA lariat debranching enzyme activator activity, and LMBR1-like membrane protein: AV274_4513, AV274_4861, AV274_2324, AV274_1541, AV274_0677
Mixed, incl. SUMO is transferred from E1 to E2 (UBE2I, UBC9), and Aldehyde-lyase activity: AV274_5231, AV274_5570, AV274_4334, AV274_2861, AV274_2353, AV274_0851
Mixed, incl. Zinc-ribbon, and Protein autophosphorylation: AV274_6161, AV274_5233, AV274_4825, AV274_4821, AV274_4212, AV274_3695, AV274_2859, AV274_3511, AV274_2036, AV274_0291, AV274_0120
Zinc-ribbon, and Protein autophosphorylation: AV274_6161, AV274_5233, AV274_4825, AV274_2859, AV274_0120
Mixed, incl. Ion gated channel activity, and Dolichol-linked oligosaccharide biosynthetic process: AV274_4821, AV274_3695, AV274_3511, AV274_2036, AV274_0291
Mixed, incl. Transmembrane protein GPR107/GPR108-like, and Regulation of signaling receptor activity: AV274_6312, AV274_5871, AV274_6420, AV274_5700, AV274_6260, AV274_5566, AV274_5811, AV274_5917, AV274_5105, AV274_4982, AV274_3953, AV274_4371, AV274_3072, AV274_3942, AV274_3546, AV274_2664, AV274_2520, AV274_3201, AV274_2271, AV274_3265, AV274_2028, AV274_1921, AV274_2798, AV274_2744, AV274_1460, AV274_1369, AV274_1686, AV274_1638, AV274_1946, AV274_1608, AV274_1832, AV274_0647, AV274_1734, AV274_1436, AV274_0381, AV274_1474, AV274_0983, AV274_0931, AV274_0049
Mixed, incl. Transmembrane protein GPR107/GPR108-like, and Aspartic-type peptidase activity: AV274_6312, AV274_5871, AV274_6420, AV274_5700, AV274_6260, AV274_5917, AV274_5105, AV274_4982, AV274_4371, AV274_3072, AV274_3942, AV274_2664, AV274_3265, AV274_2028, AV274_1921, AV274_2798, AV274_2744, AV274_1460, AV274_1369, AV274_1686, AV274_1638, AV274_1608, AV274_1832, AV274_1734, AV274_1436, AV274_0381, AV274_1474, AV274_0983, AV274_0931, AV274_0049
Transmembrane protein GPR107/GPR108-like, and Probable O-methyltransferase UstE-like: AV274_5871, AV274_6420, AV274_5105, AV274_4982, AV274_4371, AV274_3942, AV274_2664, AV274_2744, AV274_1460, AV274_1686, AV274_1832, AV274_1734, AV274_1436, AV274_0381, AV274_1474, AV274_0049
Transmembrane protein GPR107/GPR108-like, and Probable O-methyltransferase UstE-like: AV274_6420, AV274_4371, AV274_3942, AV274_2664, AV274_1686, AV274_1832, AV274_1734, AV274_1436, AV274_1474, AV274_0049
